L-methionine biosynthesis via salvage pathway in Treponema saccharophilum DSM 2985

Class: Amino-acid biosynthesis. Proteins placed by automatic annotation (unreviewed entries).

Other members. Genes: TresaDRAFT_1941 (H7EKP1)
